One subsystem of AGORA2 Clostridium hathewayi 12489931, a genome-scale metabolic model of Clostridium hathewayi 12489931, version 2.01: 6 reactions and 25 genes.

1. arabinotriose arabinosidase, EC 3.2.1.55
   Arabinotriose + 2 H2O -> 3 L-arabinose  (extracellular space)
   Genes: g.32467.CDS.3801 or g.32467.CDS.5524 or g.32467.CDS.226 or g.32467.CDS.840

2. a-galactosidase (stachyose), EC 3.2.1.22
   H2O + Stachyose <-> D-Galactose + Raffinose  (cytosol)
   Genes: g.32467.CDS.4307 or g.32467.CDS.6065 or g.32467.CDS.3507 or g.32467.CDS.1029 or g.32467.CDS.4499 or g.32467.CDS.2885 or g.32467.CDS.5462 or g.32467.CDS.1439

3. Raffinose galactohydrolase, EC 3.2.1.22
   H2O + Raffinose -> D-Galactose + Sucrose  (cytosol)
   Genes: g.32467.CDS.6065 or g.32467.CDS.3507 or g.32467.CDS.4307 or g.32467.CDS.4499 or g.32467.CDS.1029 or g.32467.CDS.2885 or g.32467.CDS.5462 or g.32467.CDS.1439

4. sucrose hydrolyzing enzyme, EC 3.2.1.26
   H2O + Sucrose -> D-Fructose + D-glucose  (cytosol)
   Genes: ((g.32467.CDS.3484 or g.32467.CDS.6191)) or ((g.32467.CDS.2709 or g.32467.CDS.2468 or g.32467.CDS.5149 or g.32467.CDS.1691 or g.32467.CDS.5102)) or ((g.32467.CDS.4382 or g.32467.CDS.4134 or g.32467.CDS.4613))

5. raffinose hydrolyzing enzyme, EC 3.2.1.26
   H2O + Raffinose -> D-Fructose + Melibiose  (cytosol)
   Genes: g.32467.CDS.563 or g.32467.CDS.2210 or g.32467.CDS.5284

6. a-galactosidase (melibiose), EC 3.2.1.22
   H2O + Melibiose -> D-Galactose + D-glucose  (cytosol)
   Genes: g.32467.CDS.4307 or g.32467.CDS.3507 or g.32467.CDS.6065 or g.32467.CDS.1029 or g.32467.CDS.4499 or g.32467.CDS.5462 or g.32467.CDS.2885 or g.32467.CDS.1439

Genes: g.32467.CDS.3801, g.32467.CDS.5524, g.32467.CDS.226, g.32467.CDS.840, g.32467.CDS.4307, g.32467.CDS.3507, g.32467.CDS.6065, g.32467.CDS.1029, g.32467.CDS.4499, g.32467.CDS.5462, g.32467.CDS.2885, g.32467.CDS.1439, g.32467.CDS.563, g.32467.CDS.2210, g.32467.CDS.5284, g.32467.CDS.3484, g.32467.CDS.6191, g.32467.CDS.2709, g.32467.CDS.2468, g.32467.CDS.5149, g.32467.CDS.1691, g.32467.CDS.5102, g.32467.CDS.4382, g.32467.CDS.4134, g.32467.CDS.4613

Subsystem: Plant polysaccharide degradation